L-methionine biosynthesis via de novo pathway in Nocardioides luteus

Class: Amino-acid biosynthesis. Proteins placed by automatic annotation (unreviewed entries).

Sub-pathway: L-homoserine from L-aspartate
Step 1 of 3: aspartate kinase (EC 2.7.2.4). Genes: UG56_018265 (A0A1J4N195)
  L-aspartate + ATP = 4-phospho-L-aspartate + ADP [RHEA:23776]
Step 2 of 3: aspartate-semialdehyde dehydrogenase (EC 1.2.1.11). Genes: asd (UG56_018260, A0A1J4N189)
  L-aspartate 4-semialdehyde + phosphate + NADP(+) = 4-phospho-L-aspartate + NADPH + H(+) [RHEA:24284]
Step 3 of 3: homoserine dehydrogenase (EC 1.1.1.3). Genes: UG56_022325 (A0A1J4MZ30)
  L-homoserine + NAD(+) = L-aspartate 4-semialdehyde + NADH + H(+) [RHEA:15757]
  L-homoserine + NADP(+) = L-aspartate 4-semialdehyde + NADPH + H(+) [RHEA:15761]

Sub-pathway: L-methionine from L-homocysteine (MetH route)
Step 1 of 1: methionine synthase (EC 2.1.1.13). Genes: UG56_008580 (A0A1J4N6H4)
  (6S)-5-methyl-5,6,7,8-tetrahydrofolate + L-homocysteine = (6S)-5,6,7,8-tetrahydrofolate + L-methionine [RHEA:11172]

Sub-pathway: O-succinyl-L-homoserine from L-homoserine
Step 1 of 1: homoserine O-succinyltransferase (EC 2.3.1.46). Genes: metXS (UG56_011815, A0A1J4N7M0)
  L-homoserine + succinyl-CoA = O-succinyl-L-homoserine + CoA [RHEA:22008]
